S-adenosyl-L-methionine biosynthesis in Dimargaris cristalligena

Class: Amino-acid biosynthesis. Proteins placed by automatic annotation (unreviewed entries).

Sub-pathway: S-adenosyl-L-methionine from L-methionine
Step 1 of 1: methionine adenosyltransferase (EC 2.5.1.6). Genes: BJ085DRAFT_39888 (A0A4P9ZYH5)
  L-methionine + ATP + H2O = S-adenosyl-L-methionine + phosphate + diphosphate [RHEA:21080]
